Sulfate assimilation in Gopherus evgoodei

Class: Sulfur metabolism. Proteins placed by automatic annotation (unreviewed entries).

Other members. Genes: PAPSS2 (A0A8C4W2U8), PAPSS1 (A0A8C4Y0A9)
